One subsystem of EMBL GEMs Shewanella marina JCM 15074, a genome-scale metabolic model of Shewanella marina JCM 15074: 189 reactions and 8 genes (part 1 of 2).
The model file names no subsystems; reactions are grouped by the subsystem or pathway that their identifiers have in BiGG, VMH, KEGG or MetaCyc, so a group may be only a fragment of its pathway.

- 2,3-diaminopropionate [extracellular space] <-> 2,3-diaminopropionate [periplasm]. 2,3-diaminopropionate transport via diffusion, encoded by WP_025819935.1 or WP_025821706.1 or WP_025821707.1.
- Meso-2,6-Diaminoheptanedioate [extracellular space] <-> Meso-2,6-Diaminoheptanedioate [periplasm]. Meso-2,6-Diaminoheptanedioate transport via diffusion (extracellular to periplasm), encoded by WP_025819935.1 or WP_025821706.1 or WP_025821707.1.
- D-Glycerate 2-phosphate [extracellular space] <-> D-Glycerate 2-phosphate [periplasm]. D Glycerate 2 phosphate transport via diffusion extracellular to periplasm, encoded by WP_025819935.1 or WP_025821706.1 or WP_025821707.1 or WP_025823275.1.
- L-alanine-D-glutamate-meso-2,6-diaminoheptanedioate [extracellular space] <-> L-alanine-D-glutamate-meso-2,6-diaminoheptanedioate [periplasm]. LalaDgluMdap (tripeptide) transport via diffusion (extracellular to periplasm), encoded by WP_025819935.1 or WP_025821706.1 or WP_025821707.1.
- 3-Phospho-D-glycerate [extracellular space] <-> 3-Phospho-D-glycerate [periplasm]. 3 Phospho D glycerate transport via diffusion extracellular to periplasm, encoded by WP_025819935.1 or WP_025821706.1 or WP_025821707.1 or WP_025823275.1.
- 4-Hydroxyphenylacetaldehyde [extracellular space] <-> 4-Hydroxyphenylacetaldehyde [periplasm]. 4-hydroxyphenylacetaldehyde transport via diffusion (extracellular to periplasm), encoded by WP_025819935.1 or WP_025821706.1 or WP_025821707.1.
- L-alanine-D-glutamate-meso-2,6-diaminoheptanedioate-D-alanine [extracellular space] <-> L-alanine-D-glutamate-meso-2,6-diaminoheptanedioate-D-alanine [periplasm]. LalaDgluMdapDala (pentapeptide) transport via diffusion (extracellular to periplasm), encoded by WP_025819935.1 or WP_025821706.1 or WP_025821707.1.
- 5-Methylthio-D-ribose [extracellular space] <-> 5-Methylthio-D-ribose [periplasm]. 5-Methylthio-D-ribose transport via proton diffusion (extracellular to periplasm), encoded by WP_025819935.1 or WP_025821706.1 or WP_025821707.1.
- 4-Aminobutanoate [extracellular space] <-> 4-Aminobutanoate [periplasm]. 4-aminobutyrate transport via diffusion (extracellular to periplasm), encoded by WP_025819935.1 or WP_025821706.1 or WP_025821707.1.
- Acetoacetate [extracellular space] <-> Acetoacetate [periplasm]. Acetoacetate transport via diffusion (extracellular to periplasm), encoded by WP_025819935.1 or WP_025821706.1 or WP_025821707.1.
- Acetaldehyde [extracellular space] <-> Acetaldehyde [periplasm]. Acetaldehyde transport via diffusion (extracellular to periplasm), encoded by WP_025819935.1 or WP_025821706.1 or WP_025821707.1.
- N-Acetyl-D-galactosamine 1-phosphate [extracellular space] <-> N-Acetyl-D-galactosamine 1-phosphate [periplasm]. N-acetyl-D-galactosamine 1-phosphate transport via diffusion (extracellular to periplasm), encoded by WP_025819935.1 or WP_025821706.1 or WP_025821707.1.
- N-Acetyl-D-glucosamine 1-phosphate [extracellular space] <-> N-Acetyl-D-glucosamine 1-phosphate [periplasm]. N-acetyl-D-glucosamine 1-phosphate transport via diffusion (extracellular to periplasm), encoded by WP_025819935.1 or WP_025821706.1 or WP_025821707.1.
- Cis-Aconitate [extracellular space] <-> Cis-Aconitate [periplasm]. Cisaconitat transport via diffusion extracellular to periplasm, encoded by WP_025819935.1 or WP_025821706.1 or WP_025821707.1 or WP_025823275.1.
- O-Acetyl-L-serine [extracellular space] <-> O-Acetyl-L-serine [periplasm]. O-Acetyl-L-serine transport via diffusion (extracellular to periplasm), encoded by WP_025819935.1 or WP_025821706.1 or WP_025821707.1.
- Acetate [extracellular space] <-> Acetate [periplasm]. Acetate transport via diffusion (extracellular to periplasm), encoded by WP_025819935.1 or WP_025821594.1 or WP_025821706.1 or WP_025821707.1 or WP_025823664.1.
- Adenine [extracellular space] <-> Adenine [periplasm]. Adenine transport via diffusion (extracellular to periplasm), encoded by WP_025819935.1 or WP_025821706.1 or WP_025821707.1.
- Agmatine [extracellular space] <-> Agmatine [periplasm]. Agmatine transport via diffusion (extracellular to periplasm), encoded by WP_025819935.1 or WP_025821706.1 or WP_025821707.1.
- D-Alanyl-D-alanine [extracellular space] <-> D-Alanyl-D-alanine [periplasm]. D-alanyl-D-alanine (DalaDala) transport via diffusion (extracellular to periplasm), encoded by WP_025819935.1 or WP_025821706.1 or WP_025821707.1.
- L-Alanine [extracellular space] <-> L-Alanine [periplasm]. L-alanine transport via diffusion (extracellular to periplasm), encoded by WP_025819935.1 or WP_025821706.1 or WP_025821707.1.
- AMP [extracellular space] <-> AMP [periplasm]. AMP transport via diffusion (extracellular to periplasm), encoded by WP_025819935.1 or WP_025821706.1 or WP_025821707.1.
- N-Acetyl-D-glucosamine(anhydrous)N-Acetylmuramic acid [extracellular space] <-> N-Acetyl-D-glucosamine(anhydrous)N-Acetylmuramic acid [periplasm]. GlcNAc-anhMurNAc transport via diffusion (extracellular to periplasm), encoded by WP_025819935.1 or WP_025821706.1 or WP_025821707.1.
- L-Arabinose [extracellular space] <-> L-Arabinose [periplasm]. L-arabinose transport via diffusion (extracellular to periplasm), encoded by WP_025819935.1 or WP_025821706.1 or WP_025821707.1.
- L-Arginine [extracellular space] <-> L-Arginine [periplasm]. L-arginine transport via diffusion (extracellular to periplasm), encoded by WP_025819935.1 or WP_025821706.1 or WP_025821707.1.
- L-Asparagine [extracellular space] <-> L-Asparagine [periplasm]. L-asparagine transport via diffusion (extracellular to periplasm), encoded by WP_025819935.1 or WP_025821706.1 or WP_025821707.1.
- Arsenite [extracellular space] <-> Arsenite [periplasm]. Arsenite transport via diffusion (extracellular to periplasm), encoded by WP_025819935.1 or WP_025821706.1 or WP_025821707.1.
- L-Aspartate [extracellular space] <-> L-Aspartate [periplasm]. L-aspartate transport via diffusion (extracellular to periplasm), encoded by WP_025819935.1 or WP_025821706.1 or WP_025821707.1.
- Butyrate (n-C4:0) [extracellular space] <-> Butyrate (n-C4:0) [periplasm]. Butyrate transport via diffusion (extracellular to periplasm), encoded by WP_025819935.1 or WP_025821594.1 or WP_025821706.1 or WP_025821707.1 or WP_025823664.1.
- Calcium [extracellular space] <-> Calcium [periplasm]. Calcium (Ca+2) transport via diffusion (extracellular to periplasm) (EC 3.6.3.8), encoded by WP_025819935.1 or WP_025821594.1 or WP_025821706.1 or WP_025821707.1 or WP_025823664.1.
- Cadmium [extracellular space] <-> Cadmium [periplasm]. Cadmium (Cd+2) transport via diffusion (extracellular to periplasm), encoded by WP_025819935.1 or WP_025821594.1 or WP_025821706.1 or WP_025821707.1 or WP_025823664.1.
- Cys-Gly [extracellular space] <-> Cys-Gly [periplasm]. L-Cysteinylglycine transport via diffusion (extracellular to periplasm), encoded by WP_025819935.1 or WP_025821706.1 or WP_025821707.1.
- Choline [extracellular space] <-> Choline [periplasm]. Choline transport via diffusion (extracellular to periplasm), encoded by WP_025819935.1 or WP_025821706.1 or WP_025821707.1.
- N,N'-diacetylchitobiose [extracellular space] <-> N,N'-diacetylchitobiose [periplasm]. Chitobiose transport via diffusion (extracellular to periplasm), encoded by WP_025819935.1 or WP_025821706.1 or WP_025821707.1.
- Cellobiose [extracellular space] <-> Cellobiose [periplasm]. Cellobiose transport transport via diffusion extracellular to periplasm, encoded by WP_025819935.1 or WP_025821706.1 or WP_025821707.1 or WP_025823275.1.
- Cellobiose [periplasm] -> Cellobiose [cytosol]. Cellobiose transport via permease, no gene assigned.
- Chloride [extracellular space] <-> Chloride [periplasm]. Chloride (Cl-1) transport via diffusion (extracellular to periplasm), encoded by WP_025819935.1 or WP_025821594.1 or WP_025821706.1 or WP_025821707.1 or WP_025823664.1.
- CMP [extracellular space] <-> CMP [periplasm]. CMP transport via diffusion (extracellular to periplasm), encoded by WP_025819935.1 or WP_025821706.1 or WP_025821707.1.
- Chloramphenicol [extracellular space] <-> Chloramphenicol [periplasm]. Chloramphenicol transport via diffusion (extracellular to periplasm), encoded by WP_025819935.1 or WP_025821706.1 or WP_025821707.1.
- CO2 [extracellular space] <-> CO2 [periplasm]. CO2 transport via diffusion (extracellular to periplasm), encoded by WP_025819935.1 or WP_025821594.1 or WP_025821706.1 or WP_025821707.1 or WP_025823664.1.
- Co2+ [extracellular space] <-> Co2+ [periplasm]. Cobalt (Co+2) transport via diffusion (extracellular to periplasm), encoded by WP_025819935.1 or WP_025821594.1 or WP_025821706.1 or WP_025821707.1 or WP_025823664.1.
- L-Carnitine [extracellular space] <-> L-Carnitine [periplasm]. L-carnitine transport via diffusion (extracellular to periplasm), encoded by WP_025819935.1 or WP_025821706.1 or WP_025821707.1.
- Cytosine [extracellular space] <-> Cytosine [periplasm]. Cytosine transport via diffusion (extracellular to periplasm), encoded by WP_025819935.1 or WP_025821706.1 or WP_025821707.1.
- Cu2+ [extracellular space] <-> Cu2+ [periplasm]. Copper (Cu+2) transport via diffusion (extracellular to periplasm), encoded by WP_025819935.1 or WP_025821594.1 or WP_025821706.1 or WP_025821707.1 or WP_025823664.1.
- Hydrogen cyanide [extracellular space] <-> Hydrogen cyanide [periplasm]. Cyanide transport via diffusion (extracellular to periplasm), encoded by WP_025819935.1 or WP_025821706.1 or WP_025821707.1.
- L-Cysteine [extracellular space] <-> L-Cysteine [periplasm]. L-cysteine transport via diffusion (extracellular to periplasm), encoded by WP_025819935.1 or WP_025821706.1 or WP_025821707.1.
- Cytidine [extracellular space] <-> Cytidine [periplasm]. Cytidine transport via diffusion (extracellular to periplasm), encoded by WP_025819935.1 or WP_025821706.1 or WP_025821707.1.
- D-Alanine [extracellular space] <-> D-Alanine [periplasm]. D-Alanine transport via diffusion (extracellular to periplasm), encoded by WP_025819935.1 or WP_025821706.1 or WP_025821707.1.
- DAMP [extracellular space] <-> DAMP [periplasm]. DAMP transport via diffusion (extracellular to periplasm), encoded by WP_025819935.1 or WP_025821706.1 or WP_025821707.1.
- 1,5-Diaminopentane [extracellular space] <-> 1,5-Diaminopentane [periplasm]. 1,5-Diaminopentane transport via diffusion (extracellular to periplasm), encoded by WP_025819935.1 or WP_025821706.1 or WP_025821707.1.
- D Arabinose [extracellular space] <-> D Arabinose [periplasm]. D-arabinose transport via diffusion (extracellular to periplasm), encoded by WP_025819935.1 or WP_025821706.1 or WP_025821707.1 or WP_025823275.1.
- Decanoate (n-C10:0) [extracellular space] <-> Decanoate (n-C10:0) [periplasm]. Decanoate transport via diffusion (extracellular to periplasm), encoded by WP_025819935.1 or WP_025821706.1 or WP_025821707.1.
- DCMP [extracellular space] <-> DCMP [periplasm]. DCMP transport via diffusion (extracellular to periplasm), encoded by WP_025819935.1 or WP_025821706.1 or WP_025821707.1.
- DGMP [extracellular space] <-> DGMP [periplasm]. DGMP transport via diffusion (extracellular to periplasm), encoded by WP_025819935.1 or WP_025821706.1 or WP_025821707.1.
- Deoxyguanosine [extracellular space] <-> Deoxyguanosine [periplasm]. Deoxyguanosine transport via diffusion (extracellular to periplasm), encoded by WP_025819935.1 or WP_025821706.1 or WP_025821707.1.
- Dihydroxyacetone [extracellular space] <-> Dihydroxyacetone [periplasm]. Dihydroxyacetone transport via diffusion (extracellular to periplasm), encoded by WP_025819935.1 or WP_025821706.1 or WP_025821707.1.
- DIMP [extracellular space] <-> DIMP [periplasm]. DIMP transport via diffusion (extracellular to periplasm), encoded by WP_025819935.1 or WP_025821706.1 or WP_025821707.1.
- Deoxyinosine [extracellular space] <-> Deoxyinosine [periplasm]. Deoxyinosine transport via diffusion (extracellular to periplasm), encoded by WP_025819935.1 or WP_025821706.1 or WP_025821707.1.
- Dimethyl sulfoxide [extracellular space] <-> Dimethyl sulfoxide [periplasm]. Dimethyl sulfoxide transport via diffusion (extracellular to periplasm), encoded by WP_025819935.1 or WP_025821706.1 or WP_025821707.1.
- Dimethyl sulfide [extracellular space] <-> Dimethyl sulfide [periplasm]. Dimethyl sulfide transport via diffusion (extracellular to periplasm), encoded by WP_025819935.1 or WP_025821706.1 or WP_025821707.1.
- Doxorubicin [extracellular space] <-> Doxorubicin [periplasm]. Doxorubicin transport via diffusion (extracellular to periplasm), encoded by WP_025819935.1 or WP_025821706.1 or WP_025821707.1.
- Deoxyribose [extracellular space] <-> Deoxyribose [periplasm]. Deoxyribose transport via diffusion extracellular to periplasm, encoded by WP_025819935.1 or WP_025821706.1 or WP_025821707.1 or WP_025823275.1.
- DTMP [extracellular space] <-> DTMP [periplasm]. DTMP transport via diffusion (extracellular to periplasm), encoded by WP_025819935.1 or WP_025821706.1 or WP_025821707.1.
- DUMP [extracellular space] <-> DUMP [periplasm]. DUMP transport via diffusion (extracellular to periplasm), encoded by WP_025819935.1 or WP_025821706.1 or WP_025821707.1.
- Ethanol [extracellular space] <-> Ethanol [periplasm]. Ethanol transport via diffusion (extracellular to periplasm), encoded by WP_025819935.1 or WP_025821594.1 or WP_025821706.1 or WP_025821707.1 or WP_025823664.1.
- Formaldehyde [extracellular space] <-> Formaldehyde [periplasm]. Formaldehyde transport via diffusion (extracellular to periplasm), encoded by WP_025819935.1 or WP_025821706.1 or WP_025821707.1.
- Fe2+ [extracellular space] <-> Fe2+ [periplasm]. Iron (II) transport via diffusion (extracellular to periplasm), encoded by WP_025819935.1 or WP_025821594.1 or WP_025821706.1 or WP_025821707.1 or WP_025823664.1.
- Fe3+ [extracellular space] <-> Fe3+ [periplasm]. Iron (III) transport via diffusion (extracellular to periplasm), encoded by WP_025819935.1 or WP_025821594.1 or WP_025821706.1 or WP_025821707.1 or WP_025823664.1.
- Formamide [extracellular space] <-> Formamide [periplasm]. Formamide transport via diffusion extracellular to periplasm, encoded by WP_025819935.1 or WP_025821706.1 or WP_025821707.1 or WP_025823275.1.
- Formate [extracellular space] <-> Formate [periplasm]. Formate transport via diffusion (extracellular to periplasm), encoded by WP_025819935.1 or WP_025821594.1 or WP_025821706.1 or WP_025821707.1 or WP_025823664.1.
- D-Fructose [extracellular space] <-> D-Fructose [periplasm]. D-fructose transport via diffusion (extracellular to periplasm), encoded by WP_025819935.1 or WP_025821706.1 or WP_025821707.1.
- L-Fucose [extracellular space] <-> L-Fucose [periplasm]. L-fucose transport via diffusion (extracellular to periplasm), encoded by WP_025819935.1 or WP_025821706.1 or WP_025821707.1.
- Fumarate [extracellular space] <-> Fumarate [periplasm]. Fumarate transport via diffusion (extracellular to periplasm), encoded by WP_025819935.1 or WP_025821706.1 or WP_025821707.1.
- Fusidic acid [extracellular space] <-> Fusidic acid [periplasm]. Fusidic acid transport via diffusion (extracellular to periplasm), encoded by WP_025819935.1 or WP_025821706.1 or WP_025821707.1.
- D-Glucose 1-phosphate [extracellular space] <-> D-Glucose 1-phosphate [periplasm]. D-glucose 1-phosphate transport via diffusion, encoded by WP_025819935.1 or WP_025821706.1 or WP_025821707.1.
- Sn-Glycero-3-phosphocholine [extracellular space] <-> Sn-Glycero-3-phosphocholine [periplasm]. Glycero-3-phosphocholine transport via diffusion (extracellular to periplasm), encoded by WP_025819935.1 or WP_025821706.1 or WP_025821707.1.
- Sn-Glycero-3-phosphoethanolamine [extracellular space] <-> Sn-Glycero-3-phosphoethanolamine [periplasm]. Glycero-3-phosphoethanolamine transport via diffusion (extracellular to periplasm), encoded by WP_025819935.1 or WP_025821706.1 or WP_025821707.1.
- Glycerophosphoglycerol [extracellular space] <-> Glycerophosphoglycerol [periplasm]. Glycerophoglycerol transport via diffusion (extracellular to periplasm), encoded by WP_025819935.1 or WP_025821706.1 or WP_025821707.1.
- Sn-Glycero-3-phospho-1-inositol [extracellular space] <-> Sn-Glycero-3-phospho-1-inositol [periplasm]. Glycero-3-phospho-1-inositol transport via diffusion (extracellular to periplasm), encoded by WP_025819935.1 or WP_025821706.1 or WP_025821707.1.
- Glycerophosphoserine [extracellular space] <-> Glycerophosphoserine [periplasm]. Glycerophosphserine transport via diffusion (extracellular to periplasm), encoded by WP_025819935.1 or WP_025821706.1 or WP_025821707.1.
- Alpha-D-Galactose 1-phosphate [extracellular space] <-> Alpha-D-Galactose 1-phosphate [periplasm]. D-galactose 1-phosphate transport via diffusion (extracellular to periplasm), encoded by WP_025819935.1 or WP_025821706.1 or WP_025821707.1.
- Beta D-Galactose [extracellular space] <-> Beta D-Galactose [periplasm]. Beta D-galactose transport via diffusion (extracellular to periplasm), encoded by WP_025819935.1 or WP_025821706.1 or WP_025821707.1.
- D-Galactose [extracellular space] <-> D-Galactose [periplasm]. D-galactose transport via diffusion (extracellular to periplasm), encoded by WP_025819935.1 or WP_025821706.1 or WP_025821707.1.
- D-Galacturonate [extracellular space] <-> D-Galacturonate [periplasm]. D-galacturonate transport via diffusion (extracellular to periplasm), encoded by WP_025819935.1 or WP_025821594.1 or WP_025821706.1 or WP_025821707.1 or WP_025823664.1.
- Gamma-butyrobetaine [extracellular space] <-> Gamma-butyrobetaine [periplasm]. Gamma-butyrobetaine transport via diffusion (extracellular to periplasm), encoded by WP_025819935.1 or WP_025821706.1 or WP_025821707.1.
- D-Gluconate [extracellular space] <-> D-Gluconate [periplasm]. D-gluconate transport via diffusion (extracellular to periplasm), encoded by WP_025819935.1 or WP_025821706.1 or WP_025821707.1.
- D-Glucose [extracellular space] <-> D-Glucose [periplasm]. Glucose transport via diffusion (extracellular to periplasm), encoded by WP_025819935.1 or WP_025821706.1 or WP_025821707.1.
- D-Glucuronate 1-phosphate [extracellular space] <-> D-Glucuronate 1-phosphate [periplasm]. D-glucuronate 1-phosphate transport via diffusion (extracellular to periplasm), encoded by WP_025819935.1 or WP_025821706.1 or WP_025821707.1.
- D-Glucuronate [extracellular space] <-> D-Glucuronate [periplasm]. D-glucuronat transport via diffusion (extracellular to periplasm), encoded by WP_025819935.1 or WP_025821594.1 or WP_025821706.1 or WP_025821707.1 or WP_025823664.1.
- L-Glutamine [extracellular space] <-> L-Glutamine [periplasm]. L-glutamine transport via diffusion (extracellular to periplasm), encoded by WP_025819935.1 or WP_025821706.1 or WP_025821707.1.
- L-Glutamate [extracellular space] <-> L-Glutamate [periplasm]. L-glutamate transport via diffusion (extracellular to periplasm), encoded by WP_025819935.1 or WP_025821706.1 or WP_025821707.1.
- D-Glyceraldehyde [extracellular space] <-> D-Glyceraldehyde [periplasm]. Glyceraldehyde transport via diffusion (extracellular to periplasm), encoded by WP_025819935.1 or WP_025821706.1 or WP_025821707.1.
- Glycine betaine [extracellular space] <-> Glycine betaine [periplasm]. Glycine betaine transport via diffusion (extracellular to periplasm), encoded by WP_025819935.1 or WP_025821706.1 or WP_025821707.1.
- Glycerol 2-phosphate [extracellular space] <-> Glycerol 2-phosphate [periplasm]. Glycerol-2-phosphate transport via diffusion (extracellular to periplasm), encoded by WP_025819935.1 or WP_025821706.1 or WP_025821707.1.

Subsystem: Transport, Outer Membrane Porin